Pathway: Histidine metabolism - Kryptolebias marmoratus (mangrove rivulus)
KEGG pathway kmr00340
Organism: Kryptolebias marmoratus (mangrove rivulus) (Eukaryotes > Animals > Fishes > other Teleostei)
Genes are placed on KEGG's reference pathway by orthology. The organism may not use every step.
Class: Metabolism > Amino acid metabolism

Histidine degradation, histidine => N-formiminoglutamate => glutamate (module M00045, complete in this genome):
1. L-Histidine => Urocanate. L-Histidine <=> Urocanate + Ammonia (R01168, EC 4.3.1.3). Catalysed by histidine ammonia-lyase: hal (108229824).
2. Urocanate => 4-Imidazolone-5-propanoate. 4-Imidazolone-5-propanoate <=> Urocanate + H2O (R02914, EC 4.2.1.49). Catalysed by urocanate hydratase: uroc1 (108235621).
3. 4-Imidazolone-5-propanoate => N-Formimino-L-glutamate. 4-Imidazolone-5-propanoate + H2O <=> N-Formimino-L-glutamate (R02288, EC 3.5.2.7). Catalysed by imidazolonepropionase: amdhd1 (108233314).
4. N-Formimino-L-glutamate => N-Formyl-L-glutamate. Reaction R02286. No gene is listed for this step.
5. N-Formyl-L-glutamate => L-Glutamate. Reaction R00525. No gene is listed for this step.
Alternative to steps 4-5: N-Formimino-L-glutamate <=> L-Glutamate. 5-Formiminotetrahydrofolate + L-Glutamate <=> Tetrahydrofolate + N-Formimino-L-glutamate (R02287, EC 2.1.2.5). Catalysed by glutamate formiminotransferase / formiminotetrahydrofolate cyclodeaminase: ftcd (108229546).

Further reactions:
Imidazole-4-acetaldehyde => Imidazole-4-acetate. Imidazole-4-acetaldehyde + NAD+ + H2O <=> Imidazole-4-acetate + NADH + H+ (R04065, EC 1.2.1.3). Catalysed by aldehyde dehydrogenase (NAD+): 108249480, aldh16a1 (108249597), aldh3a2b (108238888), 108239344, 108239348; aldehyde dehydrogenase family 9 member A1: aldh9a1a.1 (108246250), aldh9a1b (108238305); aldehyde dehydrogenase family 7 member A1: aldh7a1 (108230647).
N-Formyl-L-aspartate => L-Aspartate. N-Formyl-L-aspartate + H2O <=> Formate + L-Aspartate (R00526, EC 3.5.1.15). Catalysed by aspartoacylase: aspa (108233827).
Carnosine => L-Histidine. Carnosine + H2O <=> beta-Alanine + L-Histidine (R01166, EC 3.4.13.18). Catalysed by cytosolic nonspecific dipeptidase: cndp2 (108237889).
L-Histidine => Histamine. L-Histidine <=> Histamine + CO2 (R01167, EC 4.1.1.22). Catalysed by histidine decarboxylase: hdc (108251273).
Histamine => Imidazole-4-acetaldehyde. Histamine + Oxygen + H2O <=> Imidazole-4-acetaldehyde + Ammonia + Hydrogen peroxide (R02150, EC 1.4.3.22). Catalysed by diamine oxidase: aoc1 (108246408).
Histamine => N-Methylhistamine. S-Adenosyl-L-methionine + Histamine <=> S-Adenosyl-L-homocysteine + N-Methylhistamine (R02155, EC 2.1.1.8). Catalysed by histamine N-methyltransferase: 108238570.
N-Methylhistamine => Methylimidazole acetaldehyde. N-Methylhistamine + H2O + Oxygen <=> Methylimidazole acetaldehyde + Ammonia + Hydrogen peroxide (R04674, EC 1.4.3.22, 1.4.3.4). Catalysed by monoamine oxidase: si:ch211-127i16.2 (108241385), maoa (108243545); diamine oxidase: aoc1.
Methylimidazole acetaldehyde => Methylimidazoleacetic acid. Methylimidazole acetaldehyde + NAD+ + H2O <=> Methylimidazoleacetic acid + NADH + H+ (R04996, EC 1.2.1.5). Catalysed by aldehyde dehydrogenase (NAD(P)+): aldh3b1 (108248183), aldh3b4 (108234466).
Carnosine => beta-Alanyl-N(pi)-methyl-L-histidine. S-Adenosyl-L-methionine + Carnosine <=> S-Adenosyl-L-homocysteine + beta-Alanyl-N(pi)-methyl-L-histidine (R02144, EC 2.1.1.22). Catalysed by carnosine N-methyltransferase: carnmt1 (108236511).

Compounds on the reference map, across all species:
L-Glutamate; 2-Oxoglutarate; L-Aspartate; 5-Phospho-alpha-D-ribose 1-diphosphate; L-Histidine; Carnosine; Histamine; N-Formimino-L-glutamate; Urocanate; L-Histidinol; N-Formyl-L-aspartate; N-Formyl-L-glutamate; L-Histidinol phosphate; N(pi)-Methyl-L-histidine; beta-Alanyl-N(pi)-methyl-L-histidine; 3-(Imidazol-4-yl)-2-oxopropyl phosphate; L-Histidinal; 1-(5-Phospho-D-ribosyl)-ATP; Phosphoribosyl-AMP; Imidazole-4-acetate; Imidazol-5-yl-pyruvate; N-Formimino-L-aspartate; 4-Imidazolone-5-propanoate; 1-(5-Phosphoribosyl)imidazole-4-acetate; D-erythro-1-(Imidazol-4-yl)glycerol 3-phosphate; 1-(5'-Phosphoribosyl)-5-amino-4-imidazolecarboxamide; 5-(5-Phospho-D-ribosylaminoformimino)-1-(5-phosphoribosyl)-imidazole-4-carboxamide; N-(5'-Phospho-D-1'-ribulosylformimino)-5-amino-1-(5''-phospho-D-ribosyl)-4-imidazolecarboxamide; N-Methylhistamine; Imidazole-4-acetaldehyde; (1-Ribosylimidazole)-4-acetate; 4-Imidazolone-5-acetate; 4-(beta-Acetylaminoethyl)imidazole; Hydantoin-5-propionate; Imidazole lactate; Ergothioneine; Thiourocanic acid; 4-Oxoglutaramate; Hercynine; Methylimidazole acetaldehyde; Methylimidazoleacetic acid; N-Carbamyl-L-glutamate; Isoglutamine; Formylisoglutamine; Dihydrourocanate; S-(Hercyn-2-yl)-L-cysteine S-oxide; gamma-L-Glutamyl-S-(hercyn-2-yl)-L-cysteine S-oxide

Modules complete in this genome:
Histidine degradation, histidine => N-formiminoglutamate => glutamate (M00045)

Related pathways:
Pentose phosphate pathway; Purine metabolism; Alanine, aspartate and glutamate metabolism
